# Apoptosis - multiple species - Puma concolor (puma)
KEGG pathway pcoo04215
Organism: Puma concolor (puma) (Eukaryotes > Animals > Mammals > Carnivora)
The steps and any description are KEGG's general ones. This genome's genes are matched to them by orthology.
Class: Cellular Processes > Cell growth and death

[Interactions and regulation (reference wiring, genes placed by orthology)]
TNFRSF1A activates FADD.
FADD activates CASP8.
CASP8 activates CASP7.
BID/BCL2L11 inhibits BCL2/BCL2L1.
BCL2/BCL2L1 inhibits BAK1.
DIABLO inhibits BIRC2 group (BIRC2, XIAP, BIRC5, 112865900 [BIRC2_3]).
BIRC2 group inhibits CASP9, CASP7 and CASP3.
CASP9 activates CASP7 and CASP3.
HTRA2 inhibits BIRC2 group.
SEPTIN4/CUNH17orf47 inhibits BIRC2 group.
CYCS/112866368 [CYC]/112870556 [CYC] activates APAF1.
APAF1 activates CASP9.
MAPK8/MAPK10/MAPK9 indirectly activates APAF1.
BIRC7 inhibits CASP7.
BCL2L1 inhibits BAK1.

[Genes]
APAF1 (112863492): apoptotic protease-activating factor 1 [K02084]
BCL2 (112868295): LOW QUALITY PROTEIN: apoptosis regulator Bcl-2 [K02161]
CASP3 (112870035): caspase-3 isoform X1 [K02187; EC 3.4.22.56]
FADD (112851989): FAS-associated death domain protein [K02373]
TNFRSF1A (112867910): tumor necrosis factor receptor superfamily member 1A [K03158]
CASP7 (112854461): caspase-7 isoform X1 [K04397; EC 3.4.22.60]
CASP8 (112871959): caspase-8 [K04398; EC 3.4.22.61]
CASP9 (112861739): caspase-9 [K04399; EC 3.4.22.62]
MAPK8 (112854846): mitogen-activated protein kinase 8 isoform X1 [K04440; EC 2.7.11.24]
MAPK10 (112859092): mitogen-activated protein kinase 10 isoform X1 [K04440; EC 2.7.11.24]
MAPK9 (112861322): mitogen-activated protein kinase 9 isoform X1 [K04440; EC 2.7.11.24]
BCL2L1 (112869207): bcl-2-like protein 1 isoform X1 [K04570]
XIAP (112870596): E3 ubiquitin-protein ligase XIAP [K04725; EC 2.3.2.27]
BID (112867264): BH3-interacting domain death agonist [K04726]
BECN1 (112853991): beclin-1 [K08334]
BECN2 (112863210): beclin-2 [K08334]
HTRA2 (112869042): serine protease HTRA2, mitochondrial isoform X1 [K08669; EC 3.4.21.108]
BIRC5 (112864535): baculoviral IAP repeat-containing protein 5 [K08731]
112866368: cytochrome c [K08738]
CYCS (112866541): cytochrome c [K08738]
112870556: cytochrome c [K08738]
DIABLO (112870167): diablo [K10522]
BIRC6 (112864117): baculoviral IAP repeat-containing protein 6 [K10586; EC 2.3.2.23]
BAK1 (112861960): bcl-2 homologous antagonist/killer [K14021]
112865900: baculoviral IAP repeat-containing protein 3-like [K16060]
BIRC2 (112865907): baculoviral IAP repeat-containing protein 2 [K16060]
BIRC7 (112869041): baculoviral IAP repeat-containing protein 7 [K16061]
BCL2L11 (112864201): bcl-2-like protein 11 [K16341]
SEPTIN4 (112853020): septin-4 isoform X1 [K16943]
CUNH17orf47 (112854739): uncharacterized protein C17orf47 homolog [K16943]
